A KEGG organism pathway
Organism: Bacillus xiamenensis (Prokaryotes > Bacteria > Bacilli > Bacillus)
Derived from the reference map by orthology, which does not show that the pathway is active here.

Reaction sequence 1:
1. Chorismate <=> Isochorismate (R01717, EC 5.4.4.2). Catalysed by menaquinone-specific isochorismate synthase: BK049_13435.
2. Isochorismate => 2-Succinyl-5-enolpyruvyl-6-hydroxy-3-cyclohexene-1-carboxylate. Isochorismate + 2-Oxoglutarate <=> 2-Succinyl-5-enolpyruvyl-6-hydroxy-3-cyclohexene-1-carboxylate + CO2 (R08165, EC 2.2.1.9). Catalysed by 2-succinyl-5-enolpyruvyl-6-hydroxy-3-cyclohexene-1-carboxylate synthase: BK049_13440.
3. 2-Succinyl-5-enolpyruvyl-6-hydroxy-3-cyclohexene-1-carboxylate => (1R,6R)-6-Hydroxy-2-succinylcyclohexa-2,4-diene-1-carboxylate. 2-Succinyl-5-enolpyruvyl-6-hydroxy-3-cyclohexene-1-carboxylate <=> (1R,6R)-6-Hydroxy-2-succinylcyclohexa-2,4-diene-1-carboxylate + Pyruvate (R08166, EC 4.2.99.20). Catalysed by 2-succinyl-6-hydroxy-2,4-cyclohexadiene-1-carboxylate synthase: BK049_13445.
4. (1R,6R)-6-Hydroxy-2-succinylcyclohexa-2,4-diene-1-carboxylate => 2-Succinylbenzoate. 2-Succinylbenzoate + H2O <=> (1R,6R)-6-Hydroxy-2-succinylcyclohexa-2,4-diene-1-carboxylate (R04031, EC 4.2.1.113). Catalysed by o-succinylbenzoate synthase: BK049_13460.
5. 2-Succinylbenzoate => 2-Succinylbenzoyl-CoA. ATP + 2-Succinylbenzoate + CoA <=> AMP + Diphosphate + 2-Succinylbenzoyl-CoA (R04030, EC 6.2.1.26). Catalysed by o-succinylbenzoate---CoA ligase: BK049_13455.
6. 2-Succinylbenzoyl-CoA <=> 1,4-Dihydroxy-2-naphthoyl-CoA. 2-Succinylbenzoyl-CoA <=> 1,4-Dihydroxy-2-naphthoyl-CoA + H2O (R07263, EC 4.1.3.36). Catalysed by naphthoate synthase: BK049_13450.
7. 1,4-Dihydroxy-2-naphthoyl-CoA => 1,4-Dihydroxy-2-naphthoate. 1,4-Dihydroxy-2-naphthoyl-CoA + H2O <=> 1,4-Dihydroxy-2-naphthoate + CoA (R07262, EC 3.1.2.28). Catalysed by 1,4-dihydroxy-2-naphthoyl-CoA hydrolase: BK049_12780.
8. 1,4-Dihydroxy-2-naphthoate + all-trans-Polyprenyl diphosphate => Demethylmenaquinol. all-trans-Polyprenyl diphosphate + 1,4-Dihydroxy-2-naphthoate <=> Demethylmenaquinol + Diphosphate + CO2 (R10757, EC 2.5.1.74). Catalysed by 1,4-dihydroxy-2-naphthoate polyprenyltransferase: BK049_13430.
9. Demethylmenaquinol => Menaquinol. Demethylmenaquinol + S-Adenosyl-L-methionine <=> Menaquinol + S-Adenosyl-L-homocysteine (R09736, EC 2.1.1.163). Catalysed by demethylmenaquinone methyltransferase / 2-methoxy-6-polyprenyl-1,4-benzoquinol methylase: BK049_16900.

Further reactions:
2-Methoxy-6-all-trans-polyprenyl-1,4-benzoquinol => 5-Methoxy-2-methyl-3-(all-trans-polyprenyl)benzene-1,4-diol. S-Adenosyl-L-methionine + 2-Methoxy-6-all-trans-polyprenyl-1,4-benzoquinol <=> S-Adenosyl-L-homocysteine + 5-Methoxy-2-methyl-3-(all-trans-polyprenyl)benzene-1,4-diol (R09737, EC 2.1.1.201). Catalysed by demethylmenaquinone methyltransferase / 2-methoxy-6-polyprenyl-1,4-benzoquinol methylase: BK049_16900.
Phylloquinone => Phylloquinol. Phylloquinone + NADH + H+ <=> Phylloquinol + NAD+ (R03816, EC 1.6.5.2). Catalysed by NAD(P)H dehydrogenase (quinone): BK049_06025, BK049_14055; NAD(P)H dehydrogenase (quinone): BK049_03620, BK049_08410; NAD(P)H dehydrogenase (quinone): BK049_18285.
Menaquinone => Menaquinol. Menaquinone + H+ + NADH <=> Menaquinol + NAD+ (R02964, EC 1.6.5.2). Catalysed by NAD(P)H dehydrogenase (quinone): BK049_06025, BK049_14055; NAD(P)H dehydrogenase (quinone): BK049_03620, BK049_08410; NAD(P)H dehydrogenase (quinone): BK049_18285.
2-Polyprenyl-6-methoxy-1,4-benzoquinone + S-Adenosyl-L-methionine <=> 2-Polyprenyl-3-methyl-6-methoxy-1,4-benzoquinone + S-Adenosyl-L-homocysteine (R08774). Catalysed by demethylmenaquinone methyltransferase / 2-methoxy-6-polyprenyl-1,4-benzoquinol methylase: BK049_16900.

Name of this pathway: Ubiquinone and other terpenoid-quinone biosynthesis - Bacillus xiamenensis
KEGG pathway bxi00130
Class: Metabolism > Metabolism of cofactors and vitamins

Modules complete in this genome:
Menaquinone biosynthesis, chorismate (+ polyprenyl-PP) => menaquinol (M00116)
